Organism: Nyctiprogne leucopyga. Proteins placed by automatic annotation (unreviewed entries).

Member: 3-hydroxyacyl-[acyl-carrier-protein] dehydratase (EC 4.2.1.59); 3-oxoacyl-[acyl-carrier-protein] reductase (EC 1.1.1.100); beta-ketoacyl-[acyl-carrier-protein] synthase I (EC 2.3.1.41); [acyl-carrier-protein] S-malonyltransferase (EC 2.3.1.39); enoyl-[acyl-carrier-protein] reductase (NADPH, Re-specific) (EC 1.3.1.39); enoyl-[acyl-carrier-protein] reductase (EC 1.3.1.104); oleoyl-[acyl-carrier-protein] hydrolase (EC 3.1.2.14); [acyl-carrier-protein] S-acetyltransferase (EC 2.3.1.38). Genes: Fasn (NYCLEU_R14254, A0A7L4BQZ4)
  a (3R)-hydroxyacyl-[ACP] = a (2E)-enoyl-[ACP] + H2O [RHEA:13097]
  (3R)-hydroxydecanoyl-[ACP] = (2E)-decenoyl-[ACP] + H2O [RHEA:41860]
  a (3R)-hydroxyacyl-[ACP] + NADP(+) = a 3-oxoacyl-[ACP] + NADPH + H(+) [RHEA:17397]
  a fatty acyl-[ACP] + malonyl-[ACP] + H(+) = a 3-oxoacyl-[ACP] + holo-[ACP] + CO2 [RHEA:22836]
  holo-[ACP] + malonyl-CoA = malonyl-[ACP] + CoA [RHEA:41792]
  tetradecanoyl-[ACP] + malonyl-[ACP] + H(+) = 3-oxohexadecanoyl-[ACP] + holo-[ACP] + CO2 [RHEA:41900]
  decanoyl-[ACP] + malonyl-[ACP] + H(+) = 3-oxododecanoyl-[ACP] + holo-[ACP] + CO2 [RHEA:41868]
  dodecanoyl-[ACP] + malonyl-[ACP] + H(+) = 3-oxotetradecanoyl-[ACP] + holo-[ACP] + CO2 [RHEA:41884]
  hexanoyl-[ACP] + malonyl-[ACP] + H(+) = 3-oxooctanoyl-[ACP] + holo-[ACP] + CO2 [RHEA:41836]
  octanoyl-[ACP] + malonyl-[ACP] + H(+) = 3-oxodecanoyl-[ACP] + holo-[ACP] + CO2 [RHEA:41852]
  butanoyl-[ACP] + malonyl-[ACP] + H(+) = 3-oxohexanoyl-[ACP] + holo-[ACP] + CO2 [RHEA:41820]
  a 2,3-saturated acyl-[ACP] + NADP(+) = a (2E)-enoyl-[ACP] + NADPH + H(+) [RHEA:22564]
  (3R)-hydroxyhexadecanoyl-[ACP] = (2E)-hexadecenoyl-[ACP] + H2O [RHEA:41908]
  (3R)-hydroxybutanoyl-[ACP] = (2E)-butenoyl-[ACP] + H2O [RHEA:41808]
  (3R)-hydroxytetradecanoyl-[ACP] = (2E)-tetradecenoyl-[ACP] + H2O [RHEA:41892]
  (3R)-hydroxyhexanoyl-[ACP] = (2E)-hexenoyl-[ACP] + H2O [RHEA:41828]
  3-oxodecanoyl-[ACP] + NADPH + H(+) = (3R)-hydroxydecanoyl-[ACP] + NADP(+) [RHEA:41856]
  3-oxooctanoyl-[ACP] + NADPH + H(+) = (3R)-hydroxyoctanoyl-[ACP] + NADP(+) [RHEA:41840]
  3-oxohexanoyl-[ACP] + NADPH + H(+) = (3R)-hydroxyhexanoyl-[ACP] + NADP(+) [RHEA:41824]
  hexadecanoyl-[ACP] + malonyl-[ACP] + H(+) = 3-oxooctadecanoyl-[ACP] + holo-[ACP] + CO2 [RHEA:41916]
  3-oxobutanoyl-[ACP] + NADPH + H(+) = (3R)-hydroxybutanoyl-[ACP] + NADP(+) [RHEA:41804]
  (2E)-butenoyl-[ACP] + NADPH + H(+) = butanoyl-[ACP] + NADP(+) [RHEA:41812]
  3-oxohexadecanoyl-[ACP] + NADPH + H(+) = (3R)-hydroxyhexadecanoyl-[ACP] + NADP(+) [RHEA:41904]
  (3R)-hydroxyoctanoyl-[ACP] = (2E)-octenoyl-[ACP] + H2O [RHEA:41844]
  (3R)-hydroxydodecanoyl-[ACP] = (2E)-dodecenoyl-[ACP] + H2O [RHEA:41876]
  hexadecanoyl-[ACP] + H2O = hexadecanoate + holo-[ACP] + H(+) [RHEA:41932]
  tetradecanoyl-[ACP] + H2O = tetradecanoate + holo-[ACP] + H(+) [RHEA:30123]
  (2E)-hexenoyl-[ACP] + NADPH + H(+) = hexanoyl-[ACP] + NADP(+) [RHEA:41832]
  (2E)-hexadecenoyl-[ACP] + NADPH + H(+) = hexadecanoyl-[ACP] + NADP(+) [RHEA:41912]
  3-oxooctadecanoyl-[ACP] + NADPH + H(+) = (3R)-hydroxyoctadecanoyl-[ACP] + NADP(+) [RHEA:41920]
  holo-[ACP] + acetyl-CoA = acetyl-[ACP] + CoA [RHEA:41788]
  (2E)-octadecenoyl-[ACP] + NADPH + H(+) = octadecanoyl-[ACP] + NADP(+) [RHEA:41928]
  (2E)-octenoyl-[ACP] + NADPH + H(+) = octanoyl-[ACP] + NADP(+) [RHEA:41848]
  (3R)-hydroxyoctadecanoyl-[ACP] = (2E)-octadecenoyl-[ACP] + H2O [RHEA:41924]
  3-oxododecanoyl-[ACP] + NADPH + H(+) = (3R)-hydroxydodecanoyl-[ACP] + NADP(+) [RHEA:41872]
  (2E)-decenoyl-[ACP] + NADPH + H(+) = decanoyl-[ACP] + NADP(+) [RHEA:41864]
  (2E)-dodecenoyl-[ACP] + NADPH + H(+) = dodecanoyl-[ACP] + NADP(+) [RHEA:41880]
  (2E)-tetradecenoyl-[ACP] + NADPH + H(+) = tetradecanoyl-[ACP] + NADP(+) [RHEA:41896]
  acetyl-[ACP] + malonyl-[ACP] + H(+) = 3-oxobutanoyl-[ACP] + holo-[ACP] + CO2 [RHEA:41800]
  3-oxotetradecanoyl-[ACP] + NADPH + H(+) = (3R)-hydroxytetradecanoyl-[ACP] + NADP(+) [RHEA:41888]
Member: very-long-chain (3R)-3-hydroxyacyl-CoA dehydratase (EC 4.2.1.134). Genes: Hacd4 (NYCLEU_R03543, A0A7L4CCN7), Hacd3 (NYCLEU_R10866, A0A7L4CJ73)
  a very-long-chain (3R)-3-hydroxyacyl-CoA = a very-long-chain (2E)-enoyl-CoA + H2O [RHEA:45812]
  (3R)-hydroxyhexadecanoyl-CoA = (2E)-hexadecenoyl-CoA + H2O [RHEA:39159]

Pathway: fatty acid biosynthesis (lipid metabolism) in Nyctiprogne leucopyga.
